Carbohydrate-active enzymes of one genome, by CAZy family (locus or protein name [GenBank protein]).
Glycoside Hydrolases (GH) in 20 proteins; GlycosylTransferases (GT) in 33 proteins; Carbohydrate Esterases (CE) in 3 proteins; Carbohydrate-Binding Modules (CBM) in 2 proteins

GH3
  IY72_04110 [AIN87176.1]
GH23
  IY72_06845 [AIN87667.1]
  IY72_03005 [AIN86968.1]
  IY72_00200 [AIN86464.1]
  IY72_07170 [AIN87727.1]
GH25
  IY72_06865 [AIN87671.1]
  IY72_13055 [AIN88790.1]
GH26
  IY72_13325 [AIN88840.1]
GH102
  IY72_10215 [AIN88267.1]
GH103
  IY72_10995 [AIN88417.1]
  IY72_08725 [AIN87997.1]
  IY72_00040 [AIN86432.1]
GH108
  IY72_04000 [AIN87155.1]
  IY72_04645 [AIN87269.1]
GH140
  IY72_12795 [AIN88745.1]
GHnc
  IY72_05720 [AIN87462.1]
  IY72_10990 [AIN88416.1]
  IY72_16730 [AIN89448.1]
GT2
  IY72_11165 [AIN88447.1]
  IY72_12775 [AIN88741.1]
  IY72_12760 [AIN88738.1]
  IY72_04390 [AIN87226.1]
  IY72_01315 [AIN86664.1]
  IY72_11310 [AIN88474.1]
  IY72_13310 [AIN88837.1]
GT4
  IY72_07120 [AIN87718.1]
  IY72_02500 [AIN86877.1]
  IY72_04635 [AIN87267.1]
  IY72_12730 [AIN88732.1]
  IY72_12725 [AIN88731.1]
  IY72_02440 [AIN86869.1]
  IY72_12785 [AIN88743.1]
  IY72_03645 (fragment) [AIN87090.1]
  IY72_12715 (fragment) [AIN88729.1]
  IY72_12720 (fragment) [AIN88730.1]
GT19
  IY72_05445 [AIN87414.1]
GT25
  IY72_01435 [AIN86688.1]
GT25+GT121
  IY72_02870 [AIN86945.1]
GT26
  IY72_11155 [AIN88445.1]
GT28
  IY72_06795 [AIN87657.1]
GT30
  IY72_09905 [AIN88207.1]
GT32
  IY72_05275 [AIN87380.1]
GT51
  IY72_00450 [AIN86510.1]
  IY72_04295 [AIN87210.1]
  IY72_08475 [AIN87955.1]
GT83
  IY72_11320 [AIN88476.1]
GT84+GH189+GH94
  IY72_00420 [AIN86504.1]
GT119
  IY72_06800 [AIN87658.1]
GTnc
  IY72_01740 [AIN86746.1]
  IY72_04630 [AIN87266.1]
CE4
  IY72_01550 [AIN86708.1]
CE9
  IY72_15490 [AIN89229.1]
CE11
  IY72_06760 [AIN87650.1]
CBM50
  IY72_04160 [AIN87186.1]
  IY72_01980 [AIN86790.1]

Name of this entry: Brucella suis ZW046.